One subsystem of AGORA2 Prevotella ruminicola 23, a genome-scale metabolic model of Prevotella ruminicola 23, version 2.01: 874 reactions (part 4 of 5).
Reactions are grouped by the subsystem they have in other AGORA2 strains.

reaction | equation | compartment | EC | gene rule | PMID
Lactulose diffusion extracellular to periplasm | Lactulose [extracellular] <-> Lactulose [periplasm] | several | - | - | -
Lactulose transport via proton symport, periplasmatic | H+ [periplasm] + Lactulose [periplasm] <-> H+ [cytoplasm] + Lactulose [cytoplasm] | several | - | - | -
L-lactate diffusion extracellular to periplasm | L-lactate [extracellular] <-> L-lactate [periplasm] | several | - | - | -
L-Lactate Reversible Transport via Proton Symport, periplasmatic | H+ [periplasm] + L-lactate [periplasm] <-> H+ [cytoplasm] + L-lactate [cytoplasm] | several | - | - | -
L-leucine diffusion extracellular to periplasm | L-leucine [extracellular] <-> L-leucine [periplasm] | several | - | - | -
L-leucine reversible transport via proton symport, periplasmatic | H+ [periplasm] + L-leucine [periplasm] <-> H+ [cytoplasm] + L-leucine [cytoplasm] | several | - | - | -
beta-glucuronidase reaction product export Losartan-E3174/ losartan-M6, periplasmatic | Losartan-E3174/ losartan-M6 [cytoplasm] -> Losartan-E3174/ losartan-M6 [periplasm] | several | - | - | -
Losartan-E3174/ losartan-M6 diffusion extracellular to periplasm | Losartan-E3174/ losartan-M6 [extracellular] <-> Losartan-E3174/ losartan-M6 [periplasm] | several | - | - | -
Losartan-N1-glucuronide diffusion extracellular to periplasm | Losartan-N1-glucuronide [extracellular] <-> Losartan-N1-glucuronide [periplasm] | several | - | - | -
Glucuronate transport in via proton symport Losartan-N1-glucuronide, periplasmatic | H+ [periplasm] + Losartan-N1-glucuronide [periplasm] -> H+ [cytoplasm] + Losartan-N1-glucuronide [cytoplasm] | several | - | - | -
Losartan-M4 (glucuronide derivative) diffusion extracellular to periplasm | Losartan-M4 (glucuronide derivative) [extracellular] <-> Losartan-M4 (glucuronide derivative) [periplasm] | several | - | - | -
Glucuronate transport in via proton symport Losartan-M4 (glucuronide derivative), periplasmatic | H+ [periplasm] + Losartan-M4 (glucuronide derivative) [periplasm] -> H+ [cytoplasm] + Losartan-M4 (glucuronide derivative) [cytoplasm] | several | - | - | -
Losartan-N2-glucuronide / Losartan-M7 diffusion extracellular to periplasm | Losartan-N2-glucuronide / Losartan-M7 [extracellular] <-> Losartan-N2-glucuronide / Losartan-M7 [periplasm] | several | - | - | -
Glucuronate transport in via proton symport Losartan-N2-glucuronide / Losartan-M7, periplasmatic | H+ [periplasm] + Losartan-N2-glucuronide / Losartan-M7 [periplasm] -> H+ [cytoplasm] + Losartan-N2-glucuronide / Losartan-M7 [cytoplasm] | several | - | - | -
beta-glucuronidase reaction product export Losartan, periplasmatic | Losartan [cytoplasm] -> Losartan [periplasm] | several | - | - | -
Losartan diffusion extracellular to periplasm | Losartan [extracellular] <-> Losartan [periplasm] | several | - | - | -
L-lysine diffusion extracellular to periplasm | L-lysine [extracellular] <-> L-lysine [periplasm] | several | - | - | -
L-lysine transport out via proton antiport reversible, periplasmatic | H+ [periplasm] + L-lysine [cytoplasm] <-> H+ [cytoplasm] + L-lysine [periplasm] | several | - | - | -
Valeric Acid diffusion extracellular to periplasm | Valeric Acid [extracellular] <-> Valeric Acid [periplasm] | several | - | - | -
Valerate Transport via Proton Symport, Reversible, periplasmatic | Valeric Acid [periplasm] + H+ [periplasm] <-> Valeric Acid [cytoplasm] + H+ [cytoplasm] | several | - | - | -
Maltose diffusion extracellular to periplasm | Maltose [extracellular] <-> Maltose [periplasm] | several | - | - | -
maltose transport via ABC system, periplasmatic | ATP [cytoplasm] + H2O [cytoplasm] + Maltose [periplasm] -> ADP [cytoplasm] + H+ [cytoplasm] + Maltose [cytoplasm] + phosphate [cytoplasm] | several | 3.6.3.19 | - | -
mannotriose (beta-1,4) diffusion extracellular to periplasm | mannotriose (beta-1,4) [extracellular] <-> mannotriose (beta-1,4) [periplasm] | several | - | - | -
mannotriose transport via ABC transporter, periplasmatic | ATP [cytoplasm] + H2O [cytoplasm] + mannotriose (beta-1,4) [periplasm] -> ADP [cytoplasm] + H+ [cytoplasm] + mannotriose (beta-1,4) [cytoplasm] + phosphate [cytoplasm] | several | - | - | -
D-Mannose diffusion extracellular to periplasm | D-Mannose [extracellular] <-> D-Mannose [periplasm] | several | - | - | -
mannose transport via ABC transporter, periplasmatic | ATP [cytoplasm] + H2O [cytoplasm] + D-Mannose [periplasm] -> ADP [cytoplasm] + H+ [cytoplasm] + D-Mannose [cytoplasm] + phosphate [cytoplasm] | several | - | - | -
Midazolam-Glucuronide diffusion extracellular to periplasm | Midazolam-Glucuronide [extracellular] <-> Midazolam-Glucuronide [periplasm] | several | - | - | -
Glucuronate transport in via proton symport Midazolam-glucuronide, periplasmatic | H+ [periplasm] + Midazolam-Glucuronide [periplasm] -> H+ [cytoplasm] + Midazolam-Glucuronide [cytoplasm] | several | - | - | -
Midazolam Glucuronide diffusion extracellular to periplasm | Midazolam Glucuronide [extracellular] <-> Midazolam Glucuronide [periplasm] | several | - | - | -
Glucuronate transport in via proton symport Midazolam Glucuronide, periplasmatic | H+ [periplasm] + Midazolam Glucuronide [periplasm] -> H+ [cytoplasm] + Midazolam Glucuronide [cytoplasm] | several | - | - | -
beta-glucuronidase reaction product export Midazolam, periplasmatic | Midazolam [cytoplasm] -> Midazolam [periplasm] | several | - | - | -
Midazolam diffusion extracellular to periplasm | Midazolam [extracellular] <-> Midazolam [periplasm] | several | - | - | -
Melibiose diffusion extracellular to periplasm | Melibiose [extracellular] <-> Melibiose [periplasm] | several | - | - | -
melibiose transport via ABC system (import), periplasmatic | ATP [cytoplasm] + H2O [cytoplasm] + Melibiose [periplasm] -> ADP [cytoplasm] + H+ [cytoplasm] + Melibiose [cytoplasm] + phosphate [cytoplasm] | several | - | - | -
methanol diffusion extracellular to periplasm | methanol [extracellular] <-> methanol [periplasm] | several | - | - | -
Methanol Diffusion, periplasmatic | methanol [periplasm] <-> methanol [cytoplasm] | several | - | - | -
L-methionine diffusion extracellular to periplasm | L-methionine [extracellular] <-> L-methionine [periplasm] | several | - | - | -
L-methionine reversible transport via proton symport, periplasmatic | H+ [periplasm] + L-methionine [periplasm] <-> H+ [cytoplasm] + L-methionine [cytoplasm] | several | - | - | -
magnesium diffusion extracellular to periplasm | magnesium [extracellular] <-> magnesium [periplasm] | several | - | - | -
magnesium transport via ABC system, periplasmatic | ATP [cytoplasm] + H2O [cytoplasm] + magnesium [periplasm] -> ADP [cytoplasm] + H+ [cytoplasm] + magnesium [cytoplasm] + phosphate [cytoplasm] | several | - | - | -
Misonidazole Glucuronide diffusion extracellular to periplasm | Misonidazole Glucuronide [extracellular] <-> Misonidazole Glucuronide [periplasm] | several | - | - | -
Glucuronate transport in via proton symport Misonidazole Glucuronide, periplasmatic | H+ [periplasm] + Misonidazole Glucuronide [periplasm] -> H+ [cytoplasm] + Misonidazole Glucuronide [cytoplasm] | several | - | - | -
beta-glucuronidase reaction product export Misonidazole, periplasmatic | Misonidazole [cytoplasm] -> Misonidazole [periplasm] | several | - | - | -
Misonidazole diffusion extracellular to periplasm | Misonidazole [extracellular] <-> Misonidazole [periplasm] | several | - | - | -
Menaquinone Secretion/ Uptake (Menaquinone 8), periplasmatic | Menaquinone 8 [cytoplasm] <-> Menaquinone 8 [periplasm] | several | - | - | -
Menaquinone 8 diffusion extracellular to periplasm | Menaquinone 8 [extracellular] <-> Menaquinone 8 [periplasm] | several | - | - | -
Mn2+ diffusion extracellular to periplasm | Mn2+ [extracellular] <-> Mn2+ [periplasm] | several | - | - | -
manganese transport in via proton symport, periplasmatic | H+ [periplasm] + Mn2+ [periplasm] -> H+ [cytoplasm] + Mn2+ [cytoplasm] | several | - | - | -
Morphine 3-Glucuronide diffusion extracellular to periplasm | Morphine 3-Glucuronide [extracellular] <-> Morphine 3-Glucuronide [periplasm] | several | - | - | -
Glucuronate transport in via proton symport Morphine 3-Glucuronide, periplasmatic | H+ [periplasm] + Morphine 3-Glucuronide [periplasm] -> H+ [cytoplasm] + Morphine 3-Glucuronide [cytoplasm] | several | - | - | -
Morphine 6-Glucuronide diffusion extracellular to periplasm | Morphine 6-Glucuronide [extracellular] <-> Morphine 6-Glucuronide [periplasm] | several | - | - | -
Glucuronate transport in via proton symport Morphine 6-Glucuronide, periplasmatic | H+ [periplasm] + Morphine 6-Glucuronide [periplasm] -> H+ [cytoplasm] + Morphine 6-Glucuronide [cytoplasm] | several | - | - | -
beta-glucuronidase reaction product export Morphine, periplasmatic | Morphine [cytoplasm] -> Morphine [periplasm] | several | - | - | -
Morphine diffusion extracellular to periplasm | Morphine [extracellular] <-> Morphine [periplasm] | several | - | - | -
Metronidazole Beta-D-Glucuronide diffusion extracellular to periplasm | Metronidazole Beta-D-Glucuronide [extracellular] <-> Metronidazole Beta-D-Glucuronide [periplasm] | several | - | - | -
Glucuronate transport in via proton symport Metronidazole Beta-D-Glucuronide, periplasmatic | H+ [periplasm] + Metronidazole Beta-D-Glucuronide [periplasm] -> H+ [cytoplasm] + Metronidazole Beta-D-Glucuronide [cytoplasm] | several | - | - | -
beta-glucuronidase reaction product export Metronidazole, periplasmatic | Metronidazole [cytoplasm] -> Metronidazole [periplasm] | several | - | - | -
Metronidazole diffusion extracellular to periplasm | Metronidazole [extracellular] <-> Metronidazole [periplasm] | several | - | - | -
Sodium diffusion extracellular to periplasm | Sodium [extracellular] <-> Sodium [periplasm] | several | - | - | -
Nicotinic acid transport by proton symport reversible, periplasmatic | H+ [cytoplasm] + Nicotinate [cytoplasm] <-> H+ [periplasm] + Nicotinate [periplasm] | several | - | - | -
Nicotinate diffusion extracellular to periplasm | Nicotinate [extracellular] <-> Nicotinate [periplasm] | several | - | - | -
Sodium Proton Antiporter (H:Na Is 1:1), periplasmatic | H+ [periplasm] + Sodium [cytoplasm] <-> H+ [cytoplasm] + Sodium [periplasm] | several | - | - | -
Nicotinamide transport by proton symport reversible, periplasmatic | H+ [cytoplasm] + Nicotinamide [cytoplasm] <-> H+ [periplasm] + Nicotinamide [periplasm] | several | - | - | -
Nicotinamide diffusion extracellular to periplasm | Nicotinamide [extracellular] <-> Nicotinamide [periplasm] | several | - | - | -
Transport of Ammonium ion, periplasmatic | Ammonium [periplasm] <-> Ammonium [cytoplasm] | several | - | - | -
Ammonium diffusion extracellular to periplasm | Ammonium [extracellular] <-> Ammonium [periplasm] | several | - | - | -
Nisoldipine (M5) Glucuronide diffusion extracellular to periplasm | Nisoldipine (M5) Glucuronide [extracellular] <-> Nisoldipine (M5) Glucuronide [periplasm] | several | - | - | -
Glucuronate transport in via proton symport Nisoldipine (M5) Glucuronide, periplasmatic | H+ [periplasm] + Nisoldipine (M5) Glucuronide [periplasm] -> H+ [cytoplasm] + Nisoldipine (M5) Glucuronide [cytoplasm] | several | - | - | -
beta-glucuronidase reaction product export Nisoldipine (M5), periplasmatic | Nisoldipine (M5) [cytoplasm] -> Nisoldipine (M5) [periplasm] | several | - | - | -
Nisoldipine (M5) diffusion extracellular to periplasm | Nisoldipine (M5) [extracellular] <-> Nisoldipine (M5) [periplasm] | several | - | - | -
Norverapamil Glucuronide diffusion extracellular to periplasm | Norverapamil Glucuronide [extracellular] <-> Norverapamil Glucuronide [periplasm] | several | - | - | -
Glucuronate transport in via proton symport Norverapamil Glucuronide, periplasmatic | H+ [periplasm] + Norverapamil Glucuronide [periplasm] -> H+ [cytoplasm] + Norverapamil Glucuronide [cytoplasm] | several | - | - | -
Norverapamil diffusion extracellular to periplasm | Norverapamil [extracellular] <-> Norverapamil [periplasm] | several | - | - | -
N-Hydroxylated Phenacetin Glucuronide diffusion extracellular to periplasm | N-Hydroxylated Phenacetin Glucuronide [extracellular] <-> N-Hydroxylated Phenacetin Glucuronide [periplasm] | several | - | - | -
Glucuronate transport in via proton symport N-Hydroxylated Phenacetin Glucuronide, periplasmatic | N-Hydroxylated Phenacetin Glucuronide [periplasm] + H+ [periplasm] -> N-Hydroxylated Phenacetin Glucuronide [cytoplasm] + H+ [cytoplasm] | several | - | - | -
beta-glucuronidase reaction product export N-Hydroxylated Phenacetin, periplasmatic | N-Hydroxylated Phenacetin [cytoplasm] -> N-Hydroxylated Phenacetin [periplasm] | several | - | - | -
N-Hydroxylated Phenacetin diffusion extracellular to periplasm | N-Hydroxylated Phenacetin [extracellular] <-> N-Hydroxylated Phenacetin [periplasm] | several | - | - | -
O2 diffusion extracellular to periplasm | O2 [extracellular] <-> O2 [periplasm] | several | - | - | -
O2 Transport (Diffusion), periplasmatic | O2 [periplasm] <-> O2 [cytoplasm] | several | - | - | -
octadecanoate (n-C18:0) diffusion extracellular to periplasm | octadecanoate (n-C18:0) [extracellular] <-> octadecanoate (n-C18:0) [periplasm] | several | - | - | -
Fatty Acid Transport via Diffusion, periplasmatic | octadecanoate (n-C18:0) [periplasm] <-> octadecanoate (n-C18:0) [cytoplasm] | several | - | - | -
O-Desmethylepigalantamine Glucuronide diffusion extracellular to periplasm | O-Desmethylepigalantamine Glucuronide [extracellular] <-> O-Desmethylepigalantamine Glucuronide [periplasm] | several | - | - | -
Glucuronate transport in via proton symport O-Desmethylepigalantamine Glucuronide, periplasmatic | H+ [periplasm] + O-Desmethylepigalantamine Glucuronide [periplasm] -> H+ [cytoplasm] + O-Desmethylepigalantamine Glucuronide [cytoplasm] | several | - | - | -
beta-glucuronidase reaction product export O-Desmethylepigalantamine, periplasmatic | O-Desmethylepigalantamine [cytoplasm] -> O-Desmethylepigalantamine [periplasm] | several | - | - | -
O-Desmethylepigalantamine diffusion extracellular to periplasm | O-Desmethylepigalantamine [extracellular] <-> O-Desmethylepigalantamine [periplasm] | several | - | - | -
O-Desmethylgalantamine Glucuronide diffusion extracellular to periplasm | O-Desmethylgalantamine Glucuronide [extracellular] <-> O-Desmethylgalantamine Glucuronide [periplasm] | several | - | - | -
Glucuronate transport in via proton symport O-Desmethylgalantamine Glucuronide, periplasmatic | H+ [periplasm] + O-Desmethylgalantamine Glucuronide [periplasm] -> H+ [cytoplasm] + O-Desmethylgalantamine Glucuronide [cytoplasm] | several | - | - | -
beta-glucuronidase reaction product export O-Desmethylgalantamine, periplasmatic | O-Desmethylgalantamine [cytoplasm] -> O-Desmethylgalantamine [periplasm] | several | - | - | -
O-Desmethylgalantamine diffusion extracellular to periplasm | O-Desmethylgalantamine [extracellular] <-> O-Desmethylgalantamine [periplasm] | several | - | - | -
Etravarine Monohydroxylated Glucuronide (M7) diffusion extracellular to periplasm | Etravarine Monohydroxylated Glucuronide (M7) [extracellular] <-> Etravarine Monohydroxylated Glucuronide (M7) [periplasm] | several | - | - | -
Glucuronate transport in via proton symport Etravarine Monohydroxylated Glucuronide (M7), periplasmatic | H+ [periplasm] + Etravarine Monohydroxylated Glucuronide (M7) [periplasm] -> H+ [cytoplasm] + Etravarine Monohydroxylated Glucuronide (M7) [cytoplasm] | several | - | - | -
beta-glucuronidase reaction product export Etravarine Monohydroxylated (M1  M2  M3), periplasmatic | Etravarine Monohydroxylated (M1, M2, M3) [cytoplasm] -> Etravarine Monohydroxylated (M1, M2, M3) [periplasm] | several | - | - | -
Etravarine Monohydroxylated (M1, M2, M3) diffusion extracellular to periplasm | Etravarine Monohydroxylated (M1, M2, M3) [extracellular] <-> Etravarine Monohydroxylated (M1, M2, M3) [periplasm] | several | - | - | -
Phenobarbital O-Glucuronide diffusion extracellular to periplasm | Phenobarbital O-Glucuronide [extracellular] <-> Phenobarbital O-Glucuronide [periplasm] | several | - | - | -
Glucuronate transport in via proton symport Phenobarbital O-Glucuronide, periplasmatic | H+ [periplasm] + Phenobarbital O-Glucuronide [periplasm] -> H+ [cytoplasm] + Phenobarbital O-Glucuronide [cytoplasm] | several | - | - | -
beta-glucuronidase reaction product export P-Hydroxyphenobarbital, periplasmatic | P-Hydroxyphenobarbital [cytoplasm] -> P-Hydroxyphenobarbital [periplasm] | several | - | - | -
P-Hydroxyphenobarbital diffusion extracellular to periplasm | P-Hydroxyphenobarbital [extracellular] <-> P-Hydroxyphenobarbital [periplasm] | several | - | - | -
Lead diffusion extracellular to periplasm | Lead [extracellular] <-> Lead [periplasm] | several | - | - | -
Lead (Pb+2) ABC transporter, periplasmatic | ATP [cytoplasm] + H2O [cytoplasm] + Lead [cytoplasm] -> ADP [cytoplasm] + H+ [cytoplasm] + Lead [periplasm] + phosphate [cytoplasm] | several | - | - | -
p-Cresol diffusion extracellular to periplasm | p-Cresol [extracellular] <-> p-Cresol [periplasm] | several | - | - | -
p-cresol transport via proton symport, periplasmatic | H+ [periplasm] + p-Cresol [periplasm] <-> H+ [cytoplasm] + p-Cresol [cytoplasm] | several | - | - | -
pectins diffusion extracellular to periplasm | pectins [extracellular] <-> pectins [periplasm] | several | - | - | -
L-phenylalanine diffusion extracellular to periplasm | L-phenylalanine [extracellular] <-> L-phenylalanine [periplasm] | several | - | - | -
3-(3-Hydroxyphenyl)Propionate Glucuronide diffusion extracellular to periplasm | 3-(3-Hydroxyphenyl)Propionate Glucuronide [extracellular] <-> 3-(3-Hydroxyphenyl)Propionate Glucuronide [periplasm] | several | - | - | -
Glucuronate transport in via proton symport 3-(3-Hydroxyphenyl)Propionate Glucuronide, periplasmatic | H+ [periplasm] + 3-(3-Hydroxyphenyl)Propionate Glucuronide [periplasm] -> H+ [cytoplasm] + 3-(3-Hydroxyphenyl)Propionate Glucuronide [cytoplasm] | several | - | - | -
beta-glucuronidase reaction product export 3-(3-hydroxyphenyl)propionate, periplasmatic | p-hydroxyphenylpropionic acid [cytoplasm] -> p-hydroxyphenylpropionic acid [periplasm] | several | - | - | -
p-hydroxyphenylpropionic acid diffusion extracellular to periplasm | p-hydroxyphenylpropionic acid [extracellular] <-> p-hydroxyphenylpropionic acid [periplasm] | several | - | - | -
Phenacetin Glucuronide diffusion extracellular to periplasm | Phenacetin Glucuronide [extracellular] <-> Phenacetin Glucuronide [periplasm] | several | - | - | -
Glucuronate transport in via proton symport Phenacetin Glucuronide, periplasmatic | H+ [periplasm] + Phenacetin Glucuronide [periplasm] -> H+ [cytoplasm] + Phenacetin Glucuronide [cytoplasm] | several | - | - | -
PIt7ir, periplasmatic | 3 Sodium [periplasm] + phosphate [periplasm] -> 3 Sodium [cytoplasm] + phosphate [cytoplasm] | several | - | - | -
hydrogenphosphate diffusion extracellular to periplasm | phosphate [extracellular] <-> phosphate [periplasm] | several | - | - | -
(R)-Pantothenate diffusion extracellular to periplasm | (R)-Pantothenate [extracellular] <-> (R)-Pantothenate [periplasm] | several | - | - | -
Pantothenate transport via ECF transporter, periplasmatic | ATP [cytoplasm] + H2O [cytoplasm] + (R)-Pantothenate [periplasm] -> ADP [cytoplasm] + H+ [cytoplasm] + phosphate [cytoplasm] + (R)-Pantothenate [cytoplasm] | several | - | - | -
Propionate transport via proton symport reversible, periplasmatic | H+ [cytoplasm] + Propionate [cytoplasm] <-> H+ [periplasm] + Propionate [periplasm] | several | - | - | -
propionate diffusion extracellular to periplasm | Propionate [extracellular] <-> Propionate [periplasm] | several | - | - | -
Probenecid Acyl Beta-D-Glucuronide diffusion extracellular to periplasm | Probenecid Acyl Beta-D-Glucuronide [extracellular] <-> Probenecid Acyl Beta-D-Glucuronide [periplasm] | several | - | - | -
Glucuronate transport in via proton symport Probenecid Acyl Beta-D-Glucuronide, periplasmatic | H+ [periplasm] + Probenecid Acyl Beta-D-Glucuronide [periplasm] -> H+ [cytoplasm] + Probenecid Acyl Beta-D-Glucuronide [cytoplasm] | several | - | - | -
beta-glucuronidase reaction product export Probenecid, periplasmatic | Probenecid [cytoplasm] -> Probenecid [periplasm] | several | - | - | -
Probenecid diffusion extracellular to periplasm | Probenecid [extracellular] <-> Probenecid [periplasm] | several | - | - | -
Prontosil Glucuronide diffusion extracellular to periplasm | Prontosil Glucuronide [extracellular] <-> Prontosil Glucuronide [periplasm] | several | - | - | -
Glucuronate transport in via proton symport Prontosil Glucuronide, periplasmatic | H+ [periplasm] + Prontosil Glucuronide [periplasm] -> H+ [cytoplasm] + Prontosil Glucuronide [cytoplasm] | several | - | - | -
beta-glucuronidase reaction product export Prontosil, periplasmatic | Prontosil [cytoplasm] -> Prontosil [periplasm] | several | - | - | -
Prontosil diffusion extracellular to periplasm | Prontosil [extracellular] <-> Prontosil [periplasm] | several | - | - | -
Propranolol Glucuronide diffusion extracellular to periplasm | Propranolol Glucuronide [extracellular] <-> Propranolol Glucuronide [periplasm] | several | - | - | -
Glucuronate transport in via proton symport Propranolol Glucuronide, periplasmatic | H+ [periplasm] + Propranolol Glucuronide [periplasm] -> H+ [cytoplasm] + Propranolol Glucuronide [cytoplasm] | several | - | - | -
beta-glucuronidase reaction product export Propranolol, periplasmatic | Propranolol [cytoplasm] -> Propranolol [periplasm] | several | - | - | -
Propranolol diffusion extracellular to periplasm | Propranolol [extracellular] <-> Propranolol [periplasm] | several | - | - | -
L-proline diffusion extracellular to periplasm | L-proline [extracellular] <-> L-proline [periplasm] | several | - | - | -
proline transporter, periplasmatic | Sodium [periplasm] + L-proline [periplasm] <-> Sodium [cytoplasm] + L-proline [cytoplasm] | several | - | - | -
Paroxetine Mii Glucuronide diffusion extracellular to periplasm | Paroxetine Mii Glucuronide [extracellular] <-> Paroxetine Mii Glucuronide [periplasm] | several | - | - | -
Glucuronate transport in via proton symport Paroxetine Mii Glucuronide, periplasmatic | H+ [periplasm] + Paroxetine Mii Glucuronide [periplasm] -> H+ [cytoplasm] + Paroxetine Mii Glucuronide [cytoplasm] | several | - | - | -
beta-glucuronidase reaction product export Paroxetine Mii, periplasmatic | Paroxetine Mii [cytoplasm] -> Paroxetine Mii [periplasm] | several | - | - | -
Paroxetine Mii diffusion extracellular to periplasm | Paroxetine Mii [extracellular] <-> Paroxetine Mii [periplasm] | several | - | - | -
Paroxetine Mi Glucuronide diffusion extracellular to periplasm | Paroxetine Mi Glucuronide [extracellular] <-> Paroxetine Mi Glucuronide [periplasm] | several | - | - | -
Glucuronate transport in via proton symport Paroxetine Mi Glucuronide, periplasmatic | H+ [periplasm] + Paroxetine Mi Glucuronide [periplasm] -> H+ [cytoplasm] + Paroxetine Mi Glucuronide [cytoplasm] | several | - | - | -
beta-glucuronidase reaction product export Paroxetine Mi, periplasmatic | Paroxetine Mi [cytoplasm] -> Paroxetine Mi [periplasm] | several | - | - | -
Paroxetine Mi diffusion extracellular to periplasm | Paroxetine Mi [extracellular] <-> Paroxetine Mi [periplasm] | several | - | - | -
Putrescine diffusion extracellular to periplasm | Putrescine [extracellular] <-> Putrescine [periplasm] | several | - | - | -
putrescine excretion (cytosol to extracellular), periplasmatic | Putrescine [cytoplasm] -> Putrescine [periplasm] | several | - | - | -
pitavastatin-glucuronide diffusion extracellular to periplasm | pitavastatin-glucuronide [extracellular] <-> pitavastatin-glucuronide [periplasm] | several | - | - | -
Glucuronate transport in via proton symport pitavastatin-glucuronide, periplasmatic | H+ [periplasm] + pitavastatin-glucuronide [periplasm] -> H+ [cytoplasm] + pitavastatin-glucuronide [cytoplasm] | several | - | - | -
beta-glucuronidase reaction product export pitavastatin, periplasmatic | pitavastatin [cytoplasm] -> pitavastatin [periplasm] | several | - | - | -
pitavastatin diffusion extracellular to periplasm | pitavastatin [extracellular] <-> pitavastatin [periplasm] | several | - | - | -
pravastatin glucuronide diffusion extracellular to periplasm | pravastatin glucuronide [extracellular] <-> pravastatin glucuronide [periplasm] | several | - | - | -
Glucuronate transport in via proton symport pravastatin glucuronide, periplasmatic | H+ [periplasm] + pravastatin glucuronide [periplasm] -> H+ [cytoplasm] + pravastatin glucuronide [cytoplasm] | several | - | - | -
beta-glucuronidase reaction product export pravastatin, periplasmatic | pravastatin [cytoplasm] -> pravastatin [periplasm] | several | - | - | -
pravastatin diffusion extracellular to periplasm | pravastatin [extracellular] <-> pravastatin [periplasm] | several | - | - | -
Pyridoxamine diffusion extracellular to periplasm | Pyridoxamine [extracellular] <-> Pyridoxamine [periplasm] | several | - | - | -
Pyridoxamine transport via ECF transporter, periplasmatic | ATP [cytoplasm] + H2O [cytoplasm] + Pyridoxamine [periplasm] -> ADP [cytoplasm] + H+ [cytoplasm] + phosphate [cytoplasm] + Pyridoxamine [cytoplasm] | several | - | - | -
Pyridoxine diffusion extracellular to periplasm | Pyridoxine [extracellular] <-> Pyridoxine [periplasm] | several | - | - | -
Pyridoxine transport via ECF transporter, periplasmatic | ATP [cytoplasm] + H2O [cytoplasm] + Pyridoxine [periplasm] -> ADP [cytoplasm] + H+ [cytoplasm] + phosphate [cytoplasm] + Pyridoxine [cytoplasm] | several | - | - | -
Pyridoxal diffusion extracellular to periplasm | Pyridoxal [extracellular] <-> Pyridoxal [periplasm] | several | - | - | -
Pyridoxal transport via ECF transporter, periplasmatic | ATP [cytoplasm] + H2O [cytoplasm] + Pyridoxal [periplasm] -> ADP [cytoplasm] + H+ [cytoplasm] + phosphate [cytoplasm] + Pyridoxal [cytoplasm] | several | - | - | -
Ubiquinone-8 uptake via ABC transporter, periplasmatic | ATP [cytoplasm] + H2O [cytoplasm] + Ubiquinone-8 [periplasm] -> ADP [cytoplasm] + H+ [cytoplasm] + phosphate [cytoplasm] + Ubiquinone-8 [cytoplasm] | several | - | - | -
Ubiquinone-8 diffusion extracellular to periplasm | Ubiquinone-8 [extracellular] <-> Ubiquinone-8 [periplasm] | several | - | - | -
Lactam N-Glucuronide Of R406 diffusion extracellular to periplasm | Lactam N-Glucuronide Of R406 [extracellular] <-> Lactam N-Glucuronide Of R406 [periplasm] | several | - | - | -
Glucuronate transport in via proton symport Lactam N-Glucuronide Of R406, periplasmatic | H+ [periplasm] + Lactam N-Glucuronide Of R406 [periplasm] -> H+ [cytoplasm] + Lactam N-Glucuronide Of R406 [cytoplasm] | several | - | - | -
beta-glucuronidase reaction product export R406, periplasmatic | R406 [cytoplasm] -> R406 [periplasm] | several | - | - | -
R406 diffusion extracellular to periplasm | R406 [extracellular] <-> R406 [periplasm] | several | - | - | -
Glucuronide R529 diffusion extracellular to periplasm | Glucuronide R529 [extracellular] <-> Glucuronide R529 [periplasm] | several | - | - | -
Glucuronate transport in via proton symport Glucuronide R529, periplasmatic | H+ [periplasm] + Glucuronide R529 [periplasm] -> H+ [cytoplasm] + Glucuronide R529 [cytoplasm] | several | - | - | -
beta-glucuronidase reaction product export R529, periplasmatic | R529 [cytoplasm] -> R529 [periplasm] | several | - | - | -
R529 diffusion extracellular to periplasm | R529 [extracellular] <-> R529 [periplasm] | several | - | - | -
Raffinose diffusion extracellular to periplasm | Raffinose [extracellular] <-> Raffinose [periplasm] | several | - | - | -
raffinose transport via ABC system (import), periplasmatic | ATP [cytoplasm] + H2O [cytoplasm] + Raffinose [periplasm] -> ADP [cytoplasm] + H+ [cytoplasm] + phosphate [cytoplasm] + Raffinose [cytoplasm] | several | - | - | -
regorafenib-N-β-glucuronide diffusion extracellular to periplasm | regorafenib-N-β-glucuronide [extracellular] <-> regorafenib-N-β-glucuronide [periplasm] | several | - | - | -
beta-glucuronidase reaction product export regorafenib, periplasmatic | Regorafenib [cytoplasm] -> Regorafenib [periplasm] | several | - | - | -
Regorafenib diffusion extracellular to periplasm | Regorafenib [extracellular] <-> Regorafenib [periplasm] | several | - | - | -
Repaglinide Acyl-Beta-D-Glucuronide diffusion extracellular to periplasm | Repaglinide Acyl-Beta-D-Glucuronide [extracellular] <-> Repaglinide Acyl-Beta-D-Glucuronide [periplasm] | several | - | - | -
Glucuronate transport in via proton symport Repaglinide Acyl-Beta-D-Glucuronide, periplasmatic | H+ [periplasm] + Repaglinide Acyl-Beta-D-Glucuronide [periplasm] -> H+ [cytoplasm] + Repaglinide Acyl-Beta-D-Glucuronide [cytoplasm] | several | - | - | -
beta-glucuronidase reaction product export Repaglinide, periplasmatic | Repaglinide [cytoplasm] -> Repaglinide [periplasm] | several | - | - | -
Repaglinide diffusion extracellular to periplasm | Repaglinide [extracellular] <-> Repaglinide [periplasm] | several | - | - | -
Riboflavin diffusion extracellular to periplasm | Riboflavin [extracellular] <-> Riboflavin [periplasm] | several | - | - | -
riboflavin transport in via proton symport reversible, periplasmatic | H+ [periplasm] + Riboflavin [periplasm] <-> H+ [cytoplasm] + Riboflavin [cytoplasm] | several | - | - | -
SKF 104557 Carbamyl Glucuronide diffusion extracellular to periplasm | SKF 104557 Carbamyl Glucuronide [extracellular] <-> SKF 104557 Carbamyl Glucuronide [periplasm] | several | - | - | -
Glucuronate transport in via proton symport SKF 104557 Carbamyl Glucuronide, periplasmatic | H+ [periplasm] + SKF 104557 Carbamyl Glucuronide [periplasm] -> H+ [cytoplasm] + SKF 104557 Carbamyl Glucuronide [cytoplasm] | several | - | - | -
beta-glucuronidase reaction product export SKF 104557  (N-Despropyl Ropinirole), periplasmatic | SKF 104557 (N-Despropyl Ropinirole) [cytoplasm] -> SKF 104557 (N-Despropyl Ropinirole) [periplasm] | several | - | - | -
SKF 104557  (N-Despropyl Ropinirole) diffusion extracellular to periplasm | SKF 104557 (N-Despropyl Ropinirole) [extracellular] <-> SKF 104557 (N-Despropyl Ropinirole) [periplasm] | several | - | - | -
SKF 96990 Glucuronide diffusion extracellular to periplasm | SKF 96990 Glucuronide [extracellular] <-> SKF 96990 Glucuronide [periplasm] | several | - | - | -
Glucuronate transport in via proton symport SKF 96990 Glucuronide, periplasmatic | H+ [periplasm] + SKF 96990 Glucuronide [periplasm] -> H+ [cytoplasm] + SKF 96990 Glucuronide [cytoplasm] | several | - | - | -
beta-glucuronidase reaction product export SKF 96990, periplasmatic | SKF 96990 [cytoplasm] -> SKF 96990 [periplasm] | several | - | - | -
SKF 96990 diffusion extracellular to periplasm | SKF 96990 [extracellular] <-> SKF 96990 [periplasm] | several | - | - | -
SKF 89124 Glucuronide diffusion extracellular to periplasm | SKF 89124 Glucuronide [extracellular] <-> SKF 89124 Glucuronide [periplasm] | several | - | - | -
Glucuronate transport in via proton symport SKF 89124 Glucuronide, periplasmatic | H+ [periplasm] + SKF 89124 Glucuronide [periplasm] -> H+ [cytoplasm] + SKF 89124 Glucuronide [cytoplasm] | several | - | - | -
beta-glucuronidase reaction product export Hydroxy Ropinirole, periplasmatic | Hydroxy Ropinirole [cytoplasm] -> Hydroxy Ropinirole [periplasm] | several | - | - | -
Hydroxy Ropinirole diffusion extracellular to periplasm | Hydroxy Ropinirole [extracellular] <-> Hydroxy Ropinirole [periplasm] | several | - | - | -
rosuvastatin-glucuronide diffusion extracellular to periplasm | rosuvastatin-glucuronide [extracellular] <-> rosuvastatin-glucuronide [periplasm] | several | - | - | -

Subsystem: Transport, periplasmatic